Inorganic Ion Transport and Metabolism in Rubidibacter lacunae KORDI 51 2
Subsystem of EMBL GEMs Rubidibacter lacunae KORDI 51 2, a genome-scale metabolic model of Rubidibacter lacunae KORDI 51 2. It holds 24 reactions and 30 genes.
The model file names no subsystems; reactions are grouped by the subsystem or pathway that their identifiers have in BiGG, VMH, KEGG or MetaCyc, so a group may be only a fragment of its pathway.

1. Calcium (Ca+2) transport out via proton antiport (periplasm)
   Calcium [cytosol] + H+ [periplasm] => H+ [cytosol] + Calcium [periplasm]
   Genes: WP_022607034.1

2. Calcium / sodium antiporter (1:1)
   Calcium [cytosol] + Sodium [periplasm] <=> Sodium [cytosol] + Calcium [periplasm]
   Genes: WP_040654902.1

3. Chloride transport out via proton antiport (2:1) (periplasm)
   H+ [cytosol] + 2 Chloride [periplasm] => 2 Chloride [cytosol] + H+ [periplasm]
   Genes: WP_022605000.1

4. Cuprous Oxidase (Cu+1), EC 1.16.3
   4 Cu+ + 4 H+ + O2 => 4 Cu2+ + 2 H2O  (periplasm)
   Genes: WP_022606016.1

5. Iron (II) transport via ABC system (periplasm)
   ATP [cytosol] + H2O [cytosol] + Fe2+ [periplasm] => ADP [cytosol] + Fe2+ [cytosol] + H+ [cytosol] + Phosphate [cytosol]
   Genes: WP_022604794.1

6. Enterochelin transport (secretion periplasm)
   Enterochelin [periplasm] + H+ [periplasm] => H+ [cytosol] + Enterochelin [extracellular space]
   Genes: WP_022604416.1

7. Ferroxidase, EC 1.16.3.1
   4 Fe2+ + 4 H+ + O2 => 4 Fe3+ + 2 H2O  (periplasm)
   Genes: WP_022606016.1

8. Iron (III) transport via ABC system (periplasm to cytoplasm), EC 3.6.3.30
   ATP [cytosol] + H2O [cytosol] + Fe3+ [periplasm] => ADP [cytosol] + Fe3+ [cytosol] + H+ [cytosol] + Phosphate [cytosol]
   Genes: WP_022604024.1 and WP_022604724.1 and WP_022607525.1

9. Magnesium (Mg+2) transport in/out via proton antiport (periplasm)
   2 H+ [cytosol] + Magnesium [periplasm] <=> Magnesium [cytosol] + 2 H+ [periplasm]

10. Magnesium (Mg+2) ABC transporter (ubtake, periplasm), EC 3.6.3.2
   ATP [cytosol] + H2O [cytosol] + Magnesium [periplasm] => ADP [cytosol] + H+ [cytosol] + Magnesium [cytosol] + Phosphate [cytosol]
   Genes: WP_022609058.1 or WP_040655045.1

11. Manganese (Mn+2) transport out via proton antiport (periplasm)
   Mn2+ [cytosol] + H+ [periplasm] => H+ [cytosol] + Mn2+ [periplasm]
   Genes: WP_022607844.1

12. Sodium transport out via proton antiport (cytoplasm to periplasm)
   Sodium [cytosol] + H+ [periplasm] => H+ [cytosol] + Sodium [periplasm]
   Genes: WP_022603730.1 or WP_022604244.1 or WP_022605520.1 or WP_022606892.1 or WP_022608710.1

13. Ammonia reversible transport (periplasm)
   Ammonium [periplasm] <=> Ammonium [cytosol]
   Genes: none (spontaneous)

14. Nitrite transport in via proton symport, reversible (periplasm)
   H+ [periplasm] + Nitrite [periplasm] <=> H+ [cytosol] + Nitrite [cytosol]

15. O2 transport via diffusion (periplasm)
   O2 [periplasm] <=> O2 [cytosol]
   Genes: none (spontaneous)

16. Phosphate transport via ABC system (uptake, periplasm), EC 3.6.3.27
   ATP [cytosol] + H2O [cytosol] + Phosphate [periplasm] => ADP [cytosol] + H+ [cytosol] + 2 Phosphate [cytosol]
   Genes: (WP_022605388.1 and WP_022607508.1 and WP_022607971.1 and WP_084202443.1) or (WP_022607508.1 and WP_022607971.1 and WP_040655909.1 and WP_084202443.1)

17. Cobalt II transport via ABC system periplasm I
   ATP [cytosol] + H2O [cytosol] + Co2+ [periplasm] => ADP [cytosol] + Co2+ [cytosol] + H+ [cytosol] + Phosphate [cytosol]
   Genes: WP_022608797.1 and WP_022608798.1 and WP_022608799.1

18. Cobalt (Co+2) transport out via proton antiport (periplasm)
   Co2+ [cytosol] + H+ [periplasm] => H+ [cytosol] + Co2+ [periplasm]
   Genes: WP_022607844.1

19. Potassium transport in via proton symport (periplasm)
   H+ [periplasm] + Potassium [periplasm] => H+ [cytosol] + Potassium [cytosol]
   Genes: WP_022605168.1 or (WP_022606357.1 and WP_022608590.1 and WP_022608591.1)

20. Potassium transport out via proton antiport (periplasm)
   Potassium [cytosol] + H+ [periplasm] => H+ [cytosol] + Potassium [periplasm]
   Genes: WP_022608574.1

21. Nickle (Ni+2) transport out via proton antiport (periplasm)
   Nickel [cytosol] + H+ [periplasm] => H+ [cytosol] + Nickel [periplasm]
   Genes: WP_022607844.1

22. Nickel transport via ABC system (uptake, periplasm), EC 3.6.3.24
   ATP [cytosol] + H2O [cytosol] + Nickel [periplasm] => ADP [cytosol] + H+ [cytosol] + Nickel [cytosol] + Phosphate [cytosol]
   Genes: WP_022608797.1 and WP_022608798.1 and WP_022608799.1

23. Zinc (Zn+2) transport out via proton antiport (periplasm)
   Zinc [cytosol] + H+ [periplasm] => H+ [cytosol] + Zinc [periplasm]
   Genes: WP_022607844.1

24. Zinc transport in via permease (no H+)
   Zinc [periplasm] => Zinc [cytosol]